DNA damage response > mismatch repair (MMR) > MSH2-x mismatch repair heterodimer components > component MSH2
Oryza sativa Kitaake, MapMan bin assignment (PLAZA 5.0)

Identifier: 14.7.1.1
Parent bin: DNA damage response > mismatch repair (MMR) > MSH2-x mismatch repair heterodimer components

Genes assigned to this bin (1):
- OsKitaake05g094200
